GDP-L-fucose biosynthesis via de novo pathway in Iodobacter fluviatilis

Class: Nucleotide-sugar biosynthesis. Proteins placed by automatic annotation (unreviewed entries).

Sub-pathway: GDP-L-fucose from GDP-alpha-D-mannose
Step 2 of 2: GDP-L-fucose synthase (EC 1.1.1.271). Genes: fcl (C1H71_11455, A0A7G3GAK1)
  GDP-beta-L-fucose + NADP(+) = GDP-4-dehydro-alpha-D-rhamnose + NADPH + H(+) [RHEA:18885]
